Organism: Polynucleobacter campilacus. Proteins placed by automatic annotation (unreviewed entries).

Sub-pathway: GMP from XMP (L-Gln route)
Step 1 of 1: GMP synthase (glutamine-hydrolyzing) (EC 6.3.5.2). Genes: guaA (CBI31_01195, A0A254PY43)
  XMP + L-glutamine + ATP + H2O = GMP + L-glutamate + AMP + diphosphate + 2 H(+) [RHEA:11680]

Pathway: GMP biosynthesis (purine metabolism) in Polynucleobacter campilacus.
